Amino Acid Metabolism in Anaerolinea thermophila UNI 1
Subsystem of EMBL GEMs Anaerolinea thermophila UNI 1, a genome-scale metabolic model of Anaerolinea thermophila UNI 1. It holds 8 reactions and 4 genes.
The model file names no subsystems; reactions are grouped by the subsystem or pathway that their identifiers have in BiGG, VMH, KEGG or MetaCyc, so a group may be only a fragment of its pathway.

1. Glutamate synthase (Ferredoxin)
   2-Oxoglutarate + L-Glutamine + 2 H+ + Ferredoxin (reduced form 4:2) => 2 L-Glutamate + Ferredoxin (oxidized form 4:2)  (cytosol)
   Genes: WP_013560032.1

2. Ornithine transacetylase, EC 2.3.1.35
   N2-Acetyl-L-ornithine + L-Glutamate <=> N-Acetyl-L-glutamate + Ornithine  (cytosol)
   Genes: WP_013560221.1

3. LL-diaminopimelate aminotransferase, EC 2.6.1.83
   LL-2,6-Diaminoheptanedioate + 2-Oxoglutarate => L-Glutamate + H+ + H2O + 2,3,4,5-Tetrahydrodipicolinate  (cytosol)

4. Phenylacetate-CoA ligase (hydroxyphenylacetate), EC 6.2.1.-
   ATP + CoA + 4-Hydroxyphenylacetate => AMP + Diphosphate + 4 Hydroxyphenylacetyl CoA C29H42N7O18P3S  (cytosol)
   Genes: WP_013560846.1

5. Phenylacetate-CoA ligase (indoleacetate)
   ATP + CoA + Indole 3 acetate => AMP + Diphosphate + S-2-(indol-3-yl)acetyl-CoA  (cytosol)
   Genes: WP_013560846.1

6. Pyridoxal-5-phosphate synthase
   Glyceraldehyde 3-phosphate + L-Glutamine + Alpha-D-Ribose 5-phosphate => L-Glutamate + H+ + 3 H2O + Phosphate + Pyridoxal 5'-phosphate  (cytosol)

7. PUTA3, EC 1.2.1.88
   L-Glutamate 5-semialdehyde + H2O + NAD+ => L-Glutamate + 2 H+ + NADH  (cytosol)
   Genes: WP_013558636.1

8. Phosphoserine:homoserine phosphotransferase
   L-Homoserine + O-Phospho-L-serine => O-Phospho-L-homoserine + L-Serine  (cytosol)

Genes: WP_013560032.1, WP_013560221.1, WP_013560846.1, WP_013558636.1